Lipid metabolism > fatty acid metabolism > citrate shuttle > MPC pyruvate carrier complex
Beta vulgaris subsp. vulgaris, MapMan bin assignment (MapMan store resource 534)

Identifier: 5.1.1.5
Parent bin: Lipid metabolism > fatty acid metabolism > citrate shuttle
Child terms with annotated genes: Lipid metabolism > fatty acid metabolism > citrate shuttle > MPC pyruvate carrier complex > component MPC1 (1); Lipid metabolism > fatty acid metabolism > citrate shuttle > MPC pyruvate carrier complex > component MPC2 (2)

Lipid metabolism > fatty acid metabolism > citrate shuttle > MPC pyruvate carrier complex > component MPC1 (1):
bv8_185220_npsn

Lipid metabolism > fatty acid metabolism > citrate shuttle > MPC pyruvate carrier complex > component MPC2 (2):
bv4_089070_qtra, bv8_201350_peqx
